MapMan bin: Photosynthesis > photophosphorylation > linear electron flow > ferredoxin electron carrier activities > non-NADP-reduction-targeted ferredoxin (FdC)
Species: Cucumis sativus L.
Database: MapMan bin assignment (PLAZA 5.0)
Identifier: 1.1.5.1.2
Parent bin: Photosynthesis > photophosphorylation > linear electron flow > ferredoxin electron carrier activities

Genes assigned to this bin (2):
- CsaV3_3G013320
- CsaV3_3G049310
